Carbohydrate-active enzymes of one genome, by CAZy family (locus or protein name [GenBank protein]).
Glycoside Hydrolases (GH) in 5 proteins; GlycosylTransferases (GT) in 34 proteins; Carbohydrate Esterases (CE) in 2 proteins; Carbohydrate-Binding Modules (CBM) in 2 proteins

GH3
  DBX24_07340 [QHN65706.1]
GH25
  DBX24_00515 [QHN64477.1]
GH73
  DBX24_00350 [QHN64448.1]
GH73+CBM50
  DBX24_03895 [QHN65095.1]
GH171
  DBX24_05930 [QHN65450.1]
GT2
  DBX24_05050 [QHN65300.1]
  DBX24_00935 [QHN64554.1]
  DBX24_01950 [QHN64741.1]
  DBX24_07975 [QHN65819.1]
  DBX24_07300 [QHN65700.1]
  DBX24_07710 [QHN65772.1]
  DBX24_01050 [QHN64576.1]
  DBX24_01525 [QHN64663.1]
  DBX24_08310 [QHN65881.1]
  DBX24_00115 [QHN64403.1]
  DBX24_03045 [QHN64943.1]
  DBX24_00920 [QHN64552.1]
  DBX24_04595 [QHN65221.1]
  DBX24_08150 [QHN65852.1]
  DBX24_05125 [QHN65315.1]
GT4
  DBX24_07695 [QHN65769.1]
  DBX24_07735 [QHN66145.1]
  DBX24_05055 [QHN65301.1]
  DBX24_00930 [QHN64553.1]
  DBX24_00950 [QHN64557.1]
  DBX24_06610 (BshA) [QHN65574.1]
  DBX24_07685 [QHN66143.1]
  DBX24_05060 [QHN65302.1]
GT5
  DBX24_01040 (fragment) [QHN64574.1]
GT19
  DBX24_06390 (LpxB) [QHN65539.1]
GT28
  DBX24_03215 (MurG) [QHN64974.1]
GT30
  DBX24_03050 [QHN64944.1]
GT51
  DBX24_08645 (MtgA) [QHN65943.1]
  DBX24_02290 [QHN64802.1]
GT119
  DBX24_04295 [QHN65168.1]
  DBX24_03220 [QHN64975.1]
GT122
  DBX24_04600 [QHN65222.1]
GTnc
  DBX24_01820 [QHN64717.1]
  DBX24_00880 [QHN64544.1]
CE11
  DBX24_07130 [QHN65669.1]
CE14
  DBX24_03440 (Bshb1) [QHN65016.1]
CBM50+CBM50+CBM50
  DBX24_04750 [QHN65250.1]

This is Bergeyella cardium HPQL.